# DLG4
Organism: Homo sapiens
Evidence: text mining, prediction, high-throughput screens or automatic expansion of pathway diagrams; not curated as such by hand
Identifier: P78352
Protein name: MAGUK scaffold protein DLG4

Text-mined or predicted regulation:
1. GSK3B (Glycogen synthase kinase-3 beta) acts on DLG4 [REACH, Sparser; PMID 23864697, 27073700, 28979184, 33990590]
2. EIF2AK3 (Eukaryotic translation initiation factor 2-alpha kinase 3) acts on DLG4 [Sparser; PMID 28522733, 29337352, 30477403]
3. CAMK2G (Calcium/calmodulin-dependent protein kinase type II subunit gamma) acts on DLG4 [REACH, RLIMS-P; PMID 19081375, 21498811]
4. MAPK14 (Mitogen-activated protein kinase 14) acts on DLG4 [NetworKIN; PMID 17570479]
5. MARK1 (Serine/threonine-protein kinase MARK1) acts on DLG4 [REACH; PMID 26839714]
6. PRKDC (DNA-dependent protein kinase catalytic subunit) acts on DLG4 [NetworKIN; PMID 17570479]
7. RPS6KA3 (Ribosomal protein S6 kinase alpha-3) acts on DLG4 [NetworKIN; PMID 17570479]
8. ESR2 (Estrogen receptor beta) induces transcription of DLG4 [GEREDB; PMID 20036314]
9. EZH2 (Histone-lysine N-methyltransferase EZH2) induces transcription of DLG4 [ExTRI; PMID 23932971]
10. IKZF4 (Zinc finger protein Eos) induces transcription of DLG4 [ExTRI; PMID 15494726]
11. ZNF354C (Zinc finger protein 354C) induces transcription of DLG4 [ExTRI; PMID 15494726]
12. Transcription factors without a cited paper, each regulates transcription of DLG4: CREB1, ELF1, MAZ, MXI1, RFX2, RFX5, SIX5, SP1, SP4, ZNF207 [ReMap, DoRothEA confidence D]; CTCF, FOS, GATA2, ZNF263 [PAZAR, DoRothEA confidence D]; DEAF1 [ARACNe-GTEx, ReMap, DoRothEA confidence C]; E2F1, EGR1, ETS1 [PAZAR, ReMap, DoRothEA confidence B]; EP300 [ENCODE-distal]; ESR1 [ENCODE-proximal]; ZNF143 [HOCOMOCO, JASPAR, ReMap, DoRothEA confidence C]
13. Phosphorylation at Thr19 by GSK3B [REACH, Sparser; PMID 23864697, 27073700, 28979184, 33990590]; EIF2AK3 [Sparser; PMID 28522733, 29337352, 30477403]
14. Phosphorylation at Ser73 by CAMK2G [REACH, RLIMS-P; PMID 19081375, 21498811]
15. Phosphorylation at Tyr240 by ERBB2 [KEA; PMID 17570479]
16. Phosphorylation at Thr287 by MAPK1 [REACH, RLIMS-P, Sparser; PMID 14741046, 26567109]
17. Phosphorylation at Ser290 by MAPK1 [REACH, Sparser; PMID 14741046, 26567109]
18. Phosphorylation at Ser295 by MAPK8 [REACH, Sparser; PMID 24403870]; RPS6KA3 [KEA; PMID 17570479]
19. Phosphorylation at Ser415 by PRKDC [KEA; PMID 17570479]
20. Phosphorylation at Ser418 by MAPK14 [KEA; PMID 17570479]; PRKCA [KEA; PMID 17570479]
21. Phosphorylation at Tyr533 by DLG4 [Sparser; PMID 29063113]
22. Phosphorylation at Ser561 by MARK1 [REACH; PMID 26839714]